# RNA degradation - Halovivax ruber
KEGG pathway hru03018
Organism: Halovivax ruber (Prokaryotes > Archaea > Methanobacteriota > Halovivax)
Genes are placed on KEGG's reference pathway by orthology. The organism may not use every step.
Class: Genetic Information Processing > Folding, sorting and degradation

The correct processing, quality control and turnover of cellular RNA molecules are critical to many aspects in the expression of genetic information. In eukaryotes, two major pathways of mRNA decay exist and both pathways are initiated by poly(A) shortening of the mRNA. In the 5' to 3' pathway, this is followed by decapping which then permits the 5' to 3' exonucleolytic degradation of transcripts. In the 3' to 5' pathway, the exosome, a large multisubunit complex, plays a key role. The exosome exists in archaeal cells, too. In bacteria, endoribonuclease E, a key enzyme involved in RNA decay and processing, organizes a protein complex called degradosome. RNase E or R interacts with the phosphate-dependent exoribonuclease polynucleotide phosphorylase, DEAD-box helicases, and additional factors in the RNA-degrading complex.

Genes
* Halru_1743: phosphopyruvate hydratase [K01689; EC 4.2.1.11]
* Halru_0494: exoribonuclease R [K12573; EC 3.1.13.1]
* Halru_2507: putative hydrolase of the metallo-beta-lactamase superfamily [K12574; EC 3.1.-.-]
* Halru_1737: putative hydrolase of the metallo-beta-lactamase superfamily [K12574; EC 3.1.-.-]
* Halru_1821: chaperone protein DnaK [K04043]
* Halru_0942: polyphosphate kinase 1 [K00937; EC 2.7.4.1]
